Pathway: Galactose metabolism - Arthrobacter sunyaminii
KEGG pathway asun00052
Organism: Arthrobacter sunyaminii (Prokaryotes > Bacteria > Actinomycetota > Arthrobacter)
Genes are placed on KEGG's reference pathway by orthology. The organism may not use every step.
Class: Metabolism > Carbohydrate metabolism

[Galactose degradation, Leloir pathway, galactose => alpha-D-glucose-1P (module M00632, complete in this genome)]
Step 1: D-Galactose <=> alpha-D-Galactose (R10619, EC 5.1.3.3). Catalysed by aldose 1-epimerase: KG104_04745, KG104_09170.
Step 2: alpha-D-Galactose => alpha-D-Galactose 1-phosphate. ATP + alpha-D-Galactose <=> ADP + alpha-D-Galactose 1-phosphate (R01092, EC 2.7.1.6). Catalysed by galactokinase: galK (KG104_01325).
Step 3: alpha-D-Galactose 1-phosphate + UDP-glucose <=> UDP-alpha-D-galactose + D-Glucose 1-phosphate. UDP-glucose + alpha-D-Galactose 1-phosphate <=> D-Glucose 1-phosphate + UDP-alpha-D-galactose (R00955, EC 2.7.7.12). Catalysed by UDPglucose--hexose-1-phosphate uridylyltransferase: galT (KG104_01320).
Step 4: UDP-alpha-D-galactose <=> UDP-glucose. UDP-glucose <=> UDP-alpha-D-galactose (R00291, EC 5.1.3.2). Catalysed by UDP-glucose 4-epimerase: KG104_07480, KG104_10490, galE (KG104_13780), KG104_16835, KG104_17880.

[Further reactions]
- UDP-alpha-D-galactose <=> UDP-alpha-D-galactofuranose (R00505, EC 5.4.99.9). Catalysed by UDP-galactopyranose mutase: glf (KG104_13255).
- D-Tagatose 6-phosphate <=> D-Tagatose 1,6-bisphosphate. D-Tagatose 6-phosphate + ATP <=> D-Tagatose 1,6-bisphosphate + ADP (R03236, EC 2.7.1.11). Catalysed by ATP-dependent phosphofructokinase / diphosphate-dependent phosphofructokinase: KG104_14540.
- alpha-D-Glucose <=> alpha-D-Glucose 6-phosphate. ATP + alpha-D-Glucose <=> ADP + alpha-D-Glucose 6-phosphate (R01786, EC 2.7.1.2). Catalysed by glucokinase: KG104_03075, KG104_06735.
- Sucrose => D-Glucose + D-Fructose. Sucrose + H2O <=> D-Fructose + D-Glucose (R00801, EC 3.2.1.10, 3.2.1.20, 3.2.1.26). Catalysed by oligo-1,6-glucosidase: KG104_09195, KG104_13090; alpha-glucosidase: KG104_02255, KG104_02465, KG104_08550, KG104_01355; beta-fructofuranosidase: KG104_03465.
- Raffinose => Melibiose. Raffinose + H2O <=> Melibiose + D-Fructose (R02410, EC 3.2.1.26). Catalysed by beta-fructofuranosidase: KG104_03465.
- Stachyose => D-Gal alpha 1->6D-Gal alpha 1->6D-Glucose. Stachyose + H2O <=> D-Gal alpha 1->6D-Gal alpha 1->6D-Glucose + D-Fructose (R03635, EC 3.2.1.26). Catalysed by beta-fructofuranosidase: KG104_03465.
- D-Glucose 1-phosphate <=> UDP-glucose. UTP + D-Glucose 1-phosphate <=> Diphosphate + UDP-glucose (R00289, EC 2.7.7.9). Catalysed by UTP--glucose-1-phosphate uridylyltransferase: galU (KG104_14005).
- D-Glucose 1-phosphate <=> alpha-D-Glucose 6-phosphate (R00959, EC 5.4.2.2). Catalysed by phosphoglucomutase: pgm (KG104_00370).

[Modules complete in this genome]
- Galactose degradation, Leloir pathway, galactose => alpha-D-glucose-1P (M00632)
- UDP-Gal biosynthesis, Gal => UDP-Gal (M00554)
- UDP-Galf biosynthesis, UDP-Glc => UDP-Galf (M01004)
